Organism: Sus scrofa

Receptors in cell-cell communication lists:
- EPHA1: listed by ConnectomeDB2025; inferred from the human pair; PMID 11519828, 17634955, 19118217, 22568954
- EPHA10: listed by ConnectomeDB2025; inferred from the human pair; PMID 15777695
- EPHA2: listed by ConnectomeDB2025; inferred from the human pair; PMID 11146556, 14692877, 15777695, 22568954, 32170114
- EPHA3: listed by ConnectomeDB2025; inferred from the human pair; PMID 22568954
- EPHA4: listed by ConnectomeDB2025; inferred from the human pair; PMID 10366629, 12775584, 22568954
- EPHA5: listed by ConnectomeDB2025; inferred from the human pair; PMID 22568954, 8755474
- EPHA6: listed by ConnectomeDB2025; inferred from the human pair; PMID 22568954, 8755474
- EPHA7: listed by ConnectomeDB2025; inferred from the human pair; PMID 22568954
- EPHA8: listed by ConnectomeDB2025; inferred from the human pair; PMID 10515610, 22568954
- EPHB2: listed by ConnectomeDB2025; inferred from the human pair; PMID 22568954

Ligand: EFNA1
Protein name: Ephrin-A1